One subsystem of EMBL GEMs Streptomyces fulvoviolaceus NRRL B 2870, a genome-scale metabolic model of Streptomyces fulvoviolaceus NRRL B 2870: 7 reactions and 15 genes.
The model file names no subsystems; reactions are grouped by the subsystem or pathway that their identifiers have in BiGG, VMH, KEGG or MetaCyc, so a group may be only a fragment of its pathway.

1. Glutaminase, EC 6.3.5.5
   L-Glutamine + H2O → L-Glutamate + Ammonium  (periplasm)
   Genes: WP_052425051.1

2. Glutamine synthetase, EC 6.3.1.2
   ATP + L-Glutamate + Ammonium → ADP + L-Glutamine + H+ + Phosphate  (cytosol)
   Genes: WP_030599133.1 or WP_030618954.1 or (WP_030600647.1 and WP_030601850.1 and WP_030606588.1 and WP_030620086.1)

3. Glutaminase, EC 6.3.5.5
   L-Glutamine + H2O → L-Glutamate + Ammonium  (cytosol)
   Genes: WP_030604825.1 or WP_030606882.1 or WP_052424543.1

4. Glutamate Decarboxylase, EC 4.1.1.15
   L-Glutamate + H+ → 4-Aminobutanoate + CO2  (cytosol)
   Genes: WP_030599689.1

5. Glutamate dehydrogenase  NAD, EC 1.4.1.4
   L-Glutamate + H2O + NAD+ → 2-Oxoglutarate + H+ + NADH + Ammonium  (cytosol)
   Genes: WP_030604110.1 or WP_030604363.1

6. Glutamate dehydrogenase (NADP), EC 1.4.1.4
   L-Glutamate + H2O + NADP+ ⇌ 2-Oxoglutarate + H+ + NADPH + Ammonium  (cytosol)
   Genes: WP_030604363.1

7. Glutamate synthase (NADPH), EC 1.4.1.13
   2-Oxoglutarate + L-Glutamine + H+ + NADPH → 2 L-Glutamate + NADP+  (cytosol)
   Genes: WP_030596486.1 and WP_030596488.1

Subsystem: Glutamate metabolism